Protein homeostasis > proteolysis > metallopeptidase activities > aminopeptidase activities > M18-class aspartyl aminopeptidase (DAP)
Carpinus fangiana, MapMan bin assignment (PLAZA 5.0)

Identifier: 19.4.5.6.4
Parent bin: Protein homeostasis > proteolysis > metallopeptidase activities > aminopeptidase activities

Genes assigned to this bin (5):
- Cfa011262
- Cfa018859
- Cfa018860
- Cfa018862
- Cfa023690
